Organism: Cellulomonas aerilata. Proteins placed by automatic annotation (unreviewed entries).

Sub-pathway: L-threonine from L-aspartate
Step 1 of 5: aspartate kinase (EC 2.7.2.4). Genes: CAE01nite_04230 (A0A512D882)
  L-aspartate + ATP = 4-phospho-L-aspartate + ADP [RHEA:23776]
Step 2 of 5: aspartate-semialdehyde dehydrogenase (EC 1.2.1.11). Genes: asd (CAE01nite_04240, A0A512D8A8)
  L-aspartate 4-semialdehyde + phosphate + NADP(+) = 4-phospho-L-aspartate + NADPH + H(+) [RHEA:24284]
Step 3 of 5: homoserine dehydrogenase (EC 1.1.1.3). Genes: CAE01nite_25190 (A0A512DE93)
  L-homoserine + NAD(+) = L-aspartate 4-semialdehyde + NADH + H(+) [RHEA:15757]
  L-homoserine + NADP(+) = L-aspartate 4-semialdehyde + NADPH + H(+) [RHEA:15761]
Step 4 of 5: homoserine kinase (EC 2.7.1.39). Genes: thrB (CAE01nite_25210, A0A512DE88)
  L-homoserine + ATP = O-phospho-L-homoserine + ADP + H(+) [RHEA:13985]
Step 5 of 5: threonine synthase (EC 4.2.3.1). Genes: CAE01nite_25200 (A0A512DEB7)
  O-phospho-L-homoserine + H2O = L-threonine + phosphate [RHEA:10840]

Pathway: L-threonine biosynthesis (amino-acid biosynthesis) in Cellulomonas aerilata.
